DUMP biosynthesis in Paracoccus suum

Class: Pyrimidine metabolism. Proteins placed by automatic annotation (unreviewed entries).

Sub-pathway: dUMP from dCTP (dUTP route)
Step 2 of 2: dUTP diphosphatase (EC 3.6.1.23). Genes: dut (DRW48_15540, A0A344PPN2)
  dUTP + H2O = dUMP + diphosphate + H(+) [RHEA:10248]
